Valine, leucine and isoleucine degradation in Lewinella persica DSM 23188
Subsystem of EMBL GEMs Lewinella persica DSM 23188, a genome-scale metabolic model of Lewinella persica DSM 23188. It holds 5 reactions and 2 genes.
The model file names no subsystems; reactions are grouped by the subsystem or pathway that their identifiers have in BiGG, VMH, KEGG or MetaCyc, so a group may be only a fragment of its pathway.

1. 3-hydroxyacyl-CoA dehydratase (3-hydroxyisobutyryl-CoA) (mitochondria) (ECOAH12), EC 4.2.1.17
   H2O + 2-Methylprop-2-enoyl-CoA => (S)-3-Hydroxyisobutyryl-CoA  (cytosol)

2. 2 Methylprop 2 enoyl CoA  2 Methylbut 2 enoyl CoA (ECOAH9ir), EC 4.2.1.17
   H2O + Trans-2-Methylbut-2-enoyl-CoA <=> (S)-3-Hydroxy-2-methylbutyryl-CoA  (cytosol)

3. 3 hydroxyacyl CoA dehydrogenase  2 Methylacetoacetyl CoA (HACD9), EC 1.1.1.35
   Nicotinamide adenine dinucleotide + (S)-3-Hydroxy-2-methylbutyryl-CoA <=> H+ + Nicotinamide adenine dinucleotide - reduced + 2-Methyl-3-acetoacetyl-CoA  (cytosol)
   Genes: WP_020568408.1

4. 2-Methylacetyl-CoA thiolase (MACCOAT), EC 2.3.1.9
   Coenzyme A + 2-Methyl-3-acetoacetyl-CoA => Acetyl-CoA + Propanoyl-CoA  (cytosol)
   Genes: WP_020568407.1

5. 2-oxoisovalerate dehydrogenase (acylating; 3-methyl-2-oxopentanoate) (OIVD3), EC 1.2.1.25
   (S)-3-Methyl-2-oxopentanoate + Coenzyme A + Nicotinamide adenine dinucleotide => CO2 + Nicotinamide adenine dinucleotide - reduced + 2-Methylbutanoyl-CoA  (cytosol)